Protein pupylation in Brevibacterium casei

Class: Protein modification. Proteins placed by automatic annotation (unreviewed entries).

Other members. Genes: pafA (I6H47_12395, A0A7T4A2I0)
